A KEGG organism pathway
Organism: Moritella yayanosii (Prokaryotes > Bacteria > other Gammaproteobacteria > Moritella)
Derived from the reference map by orthology, which does not show that the pathway is active here.

Reaction sequence 1:
Step 1: 5-Phospho-alpha-D-ribose 1-diphosphate <=> 1-(5-Phospho-D-ribosyl)-ATP. 1-(5-Phospho-D-ribosyl)-ATP + Diphosphate <=> ATP + 5-Phospho-alpha-D-ribose 1-diphosphate (R01071, EC 2.4.2.17). Catalysed by ATP phosphoribosyltransferase: hisG (MORIYA_0842).
Step 2: 1-(5-Phospho-D-ribosyl)-ATP => Phosphoribosyl-AMP. 1-(5-Phospho-D-ribosyl)-ATP + H2O <=> Phosphoribosyl-AMP + Diphosphate (R04035, EC 3.6.1.31). Catalysed by phosphoribosyl-AMP cyclohydrolase / phosphoribosyl-ATP pyrophosphohydrolase: hisI (MORIYA_0848).
Step 3: Phosphoribosyl-AMP => 5-(5-Phospho-D-ribosylaminoformimino)-1-(5-phosphoribosyl)-imidazole-4-carboxamide. Phosphoribosyl-AMP + H2O <=> 5-(5-Phospho-D-ribosylaminoformimino)-1-(5-phosphoribosyl)-imidazole-4-carboxamide (R04037, EC 3.5.4.19). Catalysed by phosphoribosyl-AMP cyclohydrolase / phosphoribosyl-ATP pyrophosphohydrolase: hisI.
Step 4: 5-(5-Phospho-D-ribosylaminoformimino)-1-(5-phosphoribosyl)-imidazole-4-carboxamide <=> N-(5'-Phospho-D-1'-ribulosylformimino)-5-amino-1-(5''-phospho-D-ribosyl)-4-imidazolecarboxamide (R04640, EC 5.3.1.16). Catalysed by phosphoribosylformimino-5-aminoimidazole carboxamide ribotide isomerase: hisA (MORIYA_0503).
Step 5: N-(5'-Phospho-D-1'-ribulosylformimino)-5-amino-1-(5''-phospho-D-ribosyl)-4-imidazolecarboxamide => D-erythro-1-(Imidazol-4-yl)glycerol 3-phosphate. N-(5'-Phospho-D-1'-ribulosylformimino)-5-amino-1-(5''-phospho-D-ribosyl)-4-imidazolecarboxamide + L-Glutamine <=> D-erythro-1-(Imidazol-4-yl)glycerol 3-phosphate + 1-(5'-Phosphoribosyl)-5-amino-4-imidazolecarboxamide + L-Glutamate (R04558, EC 4.3.2.10). Catalysed by imidazole glycerol-phosphate synthase subunit HisF: hisF (MORIYA_0847); imidazole glycerol-phosphate synthase subunit HisH: hisH (MORIYA_0846).
Step 6: D-erythro-1-(Imidazol-4-yl)glycerol 3-phosphate => 3-(Imidazol-4-yl)-2-oxopropyl phosphate. D-erythro-1-(Imidazol-4-yl)glycerol 3-phosphate <=> 3-(Imidazol-4-yl)-2-oxopropyl phosphate + H2O (R03457, EC 4.2.1.19). Catalysed by imidazoleglycerol-phosphate dehydratase / histidinol-phosphatase: hisB (MORIYA_0845).
Step 7: 3-(Imidazol-4-yl)-2-oxopropyl phosphate <=> L-Histidinol phosphate. L-Histidinol phosphate + 2-Oxoglutarate <=> 3-(Imidazol-4-yl)-2-oxopropyl phosphate + L-Glutamate (R03243, EC 2.6.1.9). Catalysed by histidinol-phosphate aminotransferase: hisC (MORIYA_0382), hisC (MORIYA_0844).
Step 8: L-Histidinol phosphate => L-Histidinol. L-Histidinol phosphate + H2O <=> L-Histidinol + Orthophosphate (R03013, EC 3.1.3.15). Catalysed by imidazoleglycerol-phosphate dehydratase / histidinol-phosphatase: hisB.
Step 9: L-Histidinol => L-Histidinal. L-Histidinol + NAD+ <=> L-Histidinal + NADH + H+ (R03012, EC 1.1.1.23). Catalysed by histidinol dehydrogenase: hisD (MORIYA_0843).
Step 10: L-Histidinal => L-Histidine. L-Histidinal + H2O + NAD+ <=> L-Histidine + NADH + H+ (R01163, EC 1.1.1.23). Catalysed by histidinol dehydrogenase: hisD.

Reaction sequence 2 (genes listed for only part of it):
Step 1: L-Histidine => Urocanate. L-Histidine <=> Urocanate + Ammonia (R01168, EC 4.3.1.3). Catalysed by histidine ammonia-lyase: MORIYA_0169, hutH (MORIYA_1281).
Step 2: Urocanate => 4-Imidazolone-5-propanoate. 4-Imidazolone-5-propanoate <=> Urocanate + H2O (R02914, EC 4.2.1.49). Catalysed by urocanate hydratase: hutU (MORIYA_1280).
Step 3: 4-Imidazolone-5-propanoate => N-Formimino-L-glutamate. 4-Imidazolone-5-propanoate + H2O <=> N-Formimino-L-glutamate (R02288, EC 3.5.2.7). Catalysed by imidazolonepropionase: hutI (MORIYA_1278).
Step 4: N-Formimino-L-glutamate => N-Formyl-L-glutamate. Reaction R02286. No gene is listed for this step.
Step 5: N-Formyl-L-glutamate => L-Glutamate. Reaction R00525. No gene is listed for this step.
- Alternative to steps 4-5: N-Formimino-L-glutamate => L-Glutamate. N-Formimino-L-glutamate + H2O <=> L-Glutamate + Formamide (R02285, EC 3.5.3.8). Catalysed by formiminoglutamase: hutG (MORIYA_1279).

Further reactions:
- L-Glutamate + L-Cysteine => gamma-L-Glutamyl-L-cysteine. ATP + L-Glutamate + L-Cysteine <=> ADP + Orthophosphate + gamma-L-Glutamyl-L-cysteine (R00894, EC 6.3.2.2). Catalysed by glutamate---cysteine ligase: gshA (MORIYA_2475).

Compounds on the reference map, across all species:
L-Glutamate; 2-Oxoglutarate; L-Aspartate; 5-Phospho-alpha-D-ribose 1-diphosphate; L-Histidine; Carnosine; Histamine; N-Formimino-L-glutamate; Urocanate; L-Histidinol; N-Formyl-L-aspartate; N-Formyl-L-glutamate; L-Histidinol phosphate; N(pi)-Methyl-L-histidine; beta-Alanyl-N(pi)-methyl-L-histidine; 3-(Imidazol-4-yl)-2-oxopropyl phosphate; L-Histidinal; 1-(5-Phospho-D-ribosyl)-ATP; Phosphoribosyl-AMP; Imidazole-4-acetate; Imidazol-5-yl-pyruvate; N-Formimino-L-aspartate; 4-Imidazolone-5-propanoate; 1-(5-Phosphoribosyl)imidazole-4-acetate; D-erythro-1-(Imidazol-4-yl)glycerol 3-phosphate; 1-(5'-Phosphoribosyl)-5-amino-4-imidazolecarboxamide; 5-(5-Phospho-D-ribosylaminoformimino)-1-(5-phosphoribosyl)-imidazole-4-carboxamide; N-(5'-Phospho-D-1'-ribulosylformimino)-5-amino-1-(5''-phospho-D-ribosyl)-4-imidazolecarboxamide; N-Methylhistamine; Imidazole-4-acetaldehyde; (1-Ribosylimidazole)-4-acetate; 4-Imidazolone-5-acetate; 4-(beta-Acetylaminoethyl)imidazole; Hydantoin-5-propionate; Imidazole lactate; Ergothioneine; Thiourocanic acid; 4-Oxoglutaramate; Hercynine; Methylimidazole acetaldehyde; Methylimidazoleacetic acid; N-Carbamyl-L-glutamate; Isoglutamine; Formylisoglutamine; Dihydrourocanate; S-(Hercyn-2-yl)-L-cysteine S-oxide; gamma-L-Glutamyl-S-(hercyn-2-yl)-L-cysteine S-oxide

The pathway described above: Histidine metabolism - Moritella yayanosii
KEGG pathway mya00340
Class: Metabolism > Amino acid metabolism

Modules complete in this genome:
- Histidine biosynthesis, PRPP => histidine (M00026)
- Histidine degradation, histidine => N-formiminoglutamate => glutamate (M00045)

Related pathways:
- Pentose phosphate pathway; Purine metabolism; Alanine, aspartate and glutamate metabolism
